Path2Models BMID000000140519: Limonene and pinene degradation
Organism: Carnobacterium sp. (strain 17-4)
2 reactions and 3 genes.
The model assigns no subsystems; reactions are grouped by the KEGG pathway of their KEGG reaction, so a group may be only a fragment of its pathway. Arrows are two-way because the pipeline did not curate directions.

reaction | equation | compartment | EC | gene rule | PMID
Aldehyde:NAD+ oxidoreductase | H2O + perillyl aldehyde + NAD(+) <-> 2 H(+) + NADH(2-) + perillate | intracellular | 1.2.1.3 | CAR_c19210 | -
2,6-Dimethyl-5-methylene-3-oxo-heptanoyl-CoA C-acetyltransferase | CoA + 2,6-Dimethyl-5-methylene-3-oxo-heptanoyl-CoA <-> propionyl-CoA(4-) + 3-Isopropylbut-3-enoyl-CoA | intracellular | 2.3.1.- | CAR_c04940 or CAR_c23360 | -

Genes: CAR_c19210, CAR_c04940, CAR_c23360